Pentose phosphate pathway - Serinus canaria (common canary)
KEGG pathway scan00030
Organism: Serinus canaria (common canary) (Eukaryotes > Animals > Birds > Passeriformes)
Derived from the reference map by orthology, which does not show that the pathway is active here.
Class: Metabolism > Carbohydrate metabolism

The pentose phosphate pathway is a process of glucose turnover that produces NADPH as reducing equivalents and pentoses as essential parts of nucleotides. There are two different phases in the pathway. One is irreversible oxidative phase in which glucose-6P is converted to ribulose-5P by oxidative decarboxylation, and NADPH is generated. The other is reversible non-oxidative phase in which phosphorylated sugars are interconverted to generate xylulose-5P, ribulose-5P, and ribose-5P. Phosphoribosyl pyrophosphate (PRPP) formed from ribose-5P is an activated compound used in the biosynthesis of histidine and purine/pyrimidine nucleotides. This pathway map also shows the Entner-Doudoroff pathway where 6-P-gluconate is dehydrated and then cleaved into pyruvate and glyceraldehyde-3P.

Pentose phosphate pathway (Pentose phosphate cycle) (module M00004, complete in this genome):
1. beta-D-Glucose 6-phosphate => D-Glucono-1,5-lactone 6-phosphate. beta-D-Glucose 6-phosphate + NADP+ <=> D-Glucono-1,5-lactone 6-phosphate + NADPH + H+ (R02736, EC 1.1.1.363, 1.1.1.49). Catalysed by glucose-6-phosphate 1-dehydrogenase: G6PD (103824897); hexose-6-phosphate dehydrogenase: H6PD (103820784). Alternatively: beta-D-Glucose 6-phosphate + NAD+ <=> D-Glucono-1,5-lactone 6-phosphate + NADH + H+ (R10907, EC 1.1.1.363). Catalysed by glucose-6-phosphate 1-dehydrogenase: G6PD.
2. D-Glucono-1,5-lactone 6-phosphate => 6-Phospho-D-gluconate. D-Glucono-1,5-lactone 6-phosphate + H2O <=> 6-Phospho-D-gluconate (R02035, EC 3.1.1.31). Catalysed by hexose-6-phosphate dehydrogenase: H6PD.
3. 6-Phospho-D-gluconate => D-Ribulose 5-phosphate. 6-Phospho-D-gluconate + NADP+ <=> D-Ribulose 5-phosphate + CO2 + NADPH + H+ (R01528, EC 1.1.1.44). Catalysed by 6-phosphogluconate dehydrogenase: PGD (103820774). Alternatively: 6-Phospho-D-gluconate + NAD+ <=> D-Ribulose 5-phosphate + CO2 + NADH + H+ (R10221, EC 1.1.1.343). Catalysed by 6-phosphogluconate dehydrogenase: PGD.
4. D-Ribulose 5-phosphate <=> D-Xylulose 5-phosphate (R01529, EC 5.1.3.1). Catalysed by ribulose-phosphate 3-epimerase: RPE (103814570).
5. From the product of step 3: D-Ribulose 5-phosphate <=> D-Ribose 5-phosphate. D-Ribose 5-phosphate <=> D-Ribulose 5-phosphate (R01056, EC 5.3.1.6). Catalysed by ribose 5-phosphate isomerase A: RPIA (103823460).
6. D-Ribose 5-phosphate + D-Xylulose 5-phosphate <=> Sedoheptulose 7-phosphate + D-Glyceraldehyde 3-phosphate. Sedoheptulose 7-phosphate + D-Glyceraldehyde 3-phosphate <=> D-Ribose 5-phosphate + D-Xylulose 5-phosphate (R01641, EC 2.2.1.1). Catalysed by transketolase: TKT (103816991).
7. Sedoheptulose 7-phosphate + D-Glyceraldehyde 3-phosphate <=> D-Erythrose 4-phosphate + D-Fructose 6-phosphate (R08575, EC 2.2.1.2). Catalysed by transaldolase: TALDO1 (103822160).
8. D-Erythrose 4-phosphate + D-Xylulose 5-phosphate <=> D-Fructose 6-phosphate + D-Glyceraldehyde 3-phosphate. D-Fructose 6-phosphate + D-Glyceraldehyde 3-phosphate <=> D-Erythrose 4-phosphate + D-Xylulose 5-phosphate (R01067, EC 2.2.1.1). Catalysed by transketolase: TKT.
9. D-Fructose 6-phosphate <=> alpha-D-Glucose 6-phosphate. alpha-D-Glucose 6-phosphate <=> D-Fructose 6-phosphate (R13199, EC 5.3.1.9). Catalysed by glucose-6-phosphate isomerase: GPI (103821187).
10. alpha-D-Glucose 6-phosphate <=> beta-D-Glucose 6-phosphate (R02739, EC 5.3.1.9). Catalysed by glucose-6-phosphate isomerase: GPI.

Further reactions:
  D-Fructose 6-phosphate => D-Fructose 1,6-bisphosphate. ATP + D-Fructose 6-phosphate <=> ADP + D-Fructose 1,6-bisphosphate (R00756, EC 2.7.1.11). Catalysed by 6-phosphofructokinase 1: PFKP (103812734), PFKL (103815490).
  D-Fructose 1,6-bisphosphate <=> D-Glyceraldehyde 3-phosphate. D-Fructose 1,6-bisphosphate <=> Glycerone phosphate + D-Glyceraldehyde 3-phosphate (R01068, EC 4.1.2.13). Catalysed by fructose-bisphosphate aldolase, class I: ALDOC (103820123), ALDOB (103821445).
  D-Ribose 5-phosphate <=> 5-Phospho-alpha-D-ribose 1-diphosphate. ATP + D-Ribose 5-phosphate <=> AMP + 5-Phospho-alpha-D-ribose 1-diphosphate (R01049, EC 2.7.6.1). Catalysed by ribose-phosphate pyrophosphokinase: PRPS2 (103815806), PRPS1 (103824237).
  D-Fructose 1,6-bisphosphate => D-Fructose 6-phosphate. D-Fructose 1,6-bisphosphate + H2O <=> D-Fructose 6-phosphate + Orthophosphate (R00762, EC 3.1.3.11). Catalysed by fructose-1,6-bisphosphatase I: FBP1 (103822944), FBP2 (103822945).
  alpha-D-Glucose 6-phosphate <=> beta-D-Fructose 6-phosphate (R02740, EC 5.3.1.9). Catalysed by glucose-6-phosphate isomerase: GPI.
  D-Gluconic acid => 6-Phospho-D-gluconate. ATP + D-Gluconic acid <=> ADP + 6-Phospho-D-gluconate (R01737, EC 2.7.1.12). Catalysed by gluconokinase: IDNK (103822958).
  D-Glycerate => 2-Phospho-D-glycerate. D-Glycerate + ATP <=> 2-Phospho-D-glycerate + ADP (R08572, EC 2.7.1.165). Catalysed by glycerate 2-kinase: GLYCTK (103824276).
  D-Glucono-1,5-lactone => D-Gluconic acid. D-Glucono-1,5-lactone + H2O <=> D-Gluconic acid (R01519, EC 3.1.1.17). Catalysed by gluconolactonase: 103812327, 103812328.
  D-Ribose <=> D-Ribose 5-phosphate. ATP + D-Ribose <=> ADP + D-Ribose 5-phosphate (R01051, EC 2.7.1.15). Catalysed by ribokinase: RBKS (103821551).
  alpha-D-Ribose 1-phosphate <=> D-Ribose 5-phosphate (R01057, EC 5.4.2.2, 5.4.2.7). Catalysed by phosphoglucomutase: PGM1 (103815068); phosphoglucomutase / phosphopentomutase: PGM2 (103824722).
  Sedoheptulose => Sedoheptulose 7-phosphate. ATP + Sedoheptulose <=> ADP + Sedoheptulose 7-phosphate (R01844, EC 2.7.1.14). Catalysed by sedoheptulokinase: SHPK (103820153).
  2-Deoxy-D-ribose 1-phosphate <=> 2-Deoxy-D-ribose 5-phosphate (R02749, EC 5.4.2.7). Catalysed by phosphoglucomutase / phosphopentomutase: PGM2.
  2-Deoxy-D-ribose 5-phosphate <=> D-Glyceraldehyde 3-phosphate. 2-Deoxy-D-ribose 5-phosphate <=> D-Glyceraldehyde 3-phosphate + Acetaldehyde (R01066, EC 4.1.2.4). Catalysed by deoxyribose-phosphate aldolase: DERA (103820527).
  Deoxyribose <=> 2-Deoxy-D-ribose 5-phosphate. 2-Deoxy-D-ribose 5-phosphate + ADP <=> Deoxyribose + ATP (R02750, EC 2.7.1.15). Catalysed by ribokinase: RBKS.

Compounds on the reference map, across all species:
Pyruvate; D-Glucose; D-Fructose 6-phosphate; D-Ribose 5-phosphate; D-Glyceraldehyde 3-phosphate; 5-Phospho-alpha-D-ribose 1-diphosphate; D-Ribose; 3-Phospho-D-glycerate; D-Glucono-1,5-lactone; D-Ribulose 5-phosphate; 2-Dehydro-3-deoxy-D-gluconate; beta-D-Glucose; D-Xylulose 5-phosphate; D-Gluconic acid; D-Glycerate; D-Erythrose 4-phosphate; 6-Phospho-D-gluconate; D-Fructose 1,6-bisphosphate; D-Glyceraldehyde; alpha-D-Ribose 1-phosphate; 2-Phospho-D-glycerate; alpha-D-Glucose 6-phosphate; 2-Deoxy-D-ribose 1-phosphate; 2-Deoxy-D-ribose 5-phosphate; D-Ribose 1,5-bisphosphate; beta-D-Glucose 6-phosphate; D-Ribulose 1,5-bisphosphate; 6-Phospho-2-dehydro-D-gluconate; D-Glucono-1,5-lactone 6-phosphate; Deoxyribose; Sedoheptulose; 2-Amino-2-deoxy-D-gluconate; 2-Dehydro-3-deoxy-6-phospho-D-gluconate; Sedoheptulose 7-phosphate; D-arabino-Hex-3-ulose 6-phosphate; 2-Keto-D-gluconic acid; D-Glucosaminate-6-phosphate

Modules complete in this genome:
  Pentose phosphate pathway (Pentose phosphate cycle) (M00004)
  PRPP biosynthesis, ribose-5P => PRPP (M00005)
  Pentose phosphate pathway, oxidative phase, glucose-6P => ribulose-5P (M00006)
  Pentose phosphate pathway, non-oxidative phase, fructose-6P => ribose-5P (M00007)

Related pathways:
  Glycolysis / Gluconeogenesis; Pentose and glucuronate interconversions; Galactose metabolism; Purine metabolism; Pyrimidine metabolism; Histidine metabolism; Glyoxylate and dicarboxylate metabolism; Vitamin B6 metabolism
